Organism: Terasakiella SH-1, genome GCF_004564135.1 (Alphaproteobacteria); 21 of 21 orthologous groups of one pathway present.

- RpsA, Ribosomal protein S1 (COG0539): E4K71_RS00535 (WP_135074996.1, 562 aa)
- RpsB, Ribosomal protein S2 (COG0052): E4K71_RS06750 (WP_135077982.1, 260 aa)
- RpsC, Ribosomal protein S3 (COG0092): E4K71_RS05270 (WP_135077454.1, 228 aa)
- RpsD, Ribosomal protein S4 or related protein (COG0522): E4K71_RS11760 (WP_135079795.1, 204 aa)
- RpsE, Ribosomal protein S5 (COG0098): E4K71_RS05325 (WP_135077477.1, 196 aa)
- RpsF, Ribosomal protein S6 (COG0360): E4K71_RS10010 (WP_135079151.1, 123 aa)
- RpsG, Ribosomal protein S7 (COG0049): E4K71_RS05215 (WP_135077438.1, 156 aa)
- RpsH, Ribosomal protein S8 (COG0096): E4K71_RS05310 (WP_135077471.1, 132 aa)
- RpsI, Ribosomal protein S9 (COG0103): E4K71_RS04190 (WP_135077015.1, 163 aa)
- RpsJ, Ribosomal protein S10 (COG0051): E4K71_RS05235 (WP_028878479.1, 102 aa)
- RpsK, Ribosomal protein S11 (COG0100): E4K71_RS05355 (WP_135077487.1, 130 aa)
- RpsL, Ribosomal protein S12 (COG0048): E4K71_RS05210 (WP_135077436.1, 123 aa)
- RpsM, Ribosomal protein S13 (COG0099): E4K71_RS05350 (WP_135081983.1, 122 aa)
- RpsN, Ribosomal protein S14 (COG0199): E4K71_RS05305 (WP_135077468.1, 101 aa)
- RpsO, Ribosomal protein S15P/S13E (COG0184): E4K71_RS14435 (WP_135080787.1, 89 aa)
- RpsP, Ribosomal protein S16 (COG0228): E4K71_RS17485 (WP_135081784.1, 135 aa)
- RpsQ, Ribosomal protein S17 (COG0186): E4K71_RS05285 (WP_135077460.1, 78 aa)
- RpsR, Ribosomal protein S18 (COG0238): E4K71_RS10015 (WP_069189576.1, 77 aa)
- RpsS, Ribosomal protein S19 (COG0185): E4K71_RS05260 (WP_069185982.1, 92 aa)
- RpsT, Ribosomal protein S20 (COG0268): E4K71_RS18100 (WP_135081934.1, 87 aa)
- RpsU, Ribosomal protein S21 (COG0828): E4K71_RS04515 (WP_069186507.1, 47 aa)

Pathway or system: Ribosome 30S subunit.
